Energy Metabolism in Kordia jejudonensis SSK3 3
Subsystem of EMBL GEMs Kordia jejudonensis SSK3 3, a genome-scale metabolic model of Kordia jejudonensis SSK3 3. It holds 4 reactions and 2 genes.
The model file names no subsystems; reactions are grouped by the subsystem or pathway that their identifiers have in BiGG, VMH, KEGG or MetaCyc, so a group may be only a fragment of its pathway.

1. Quinon:iron(III) oxidoreductase
   2 Fe3+ [extracellular space] + Ubiquinol [cytosol] -> 2 Fe2+ [extracellular space] + 2 H+ [extracellular space] + Ubiquinone [cytosol]

2. Ferredoxin NADPH linked hydrogenase
   2 H2 + NADP+ + Ferredoxin (oxidized form 4:2) <-> 3 H+ + NADPH + Ferredoxin (reduced form 4:2)  (cytosol)

3. Cytochrome-c oxidase (2 protons translocated) periplasm, EC 1.9.3.1
   4 H+ [cytosol] + 0.5 O2 [cytosol] + 2 Ferrocytochrome C [cytosol] -> H2O [cytosol] + 2 H+ [periplasm] + 2 Ferricytochrome c [cytosol]

4. Menaquinone cytochrome oxidoreductase (periplasmic) 3 proton translocated / 2e-
   H+ [cytosol] + Menaquinol 8 [cytosol] + 2 Ferricytochrome c [cytosol] -> Menaquinone 8 [cytosol] + 3 H+ [periplasm] + 2 Ferrocytochrome C [cytosol]
   Genes: WP_046755170.1 and WP_046755171.1